A KEGG organism pathway
Organism: Bacillus mobilis (Prokaryotes > Bacteria > Bacilli > Bacillus)
The steps and any description are KEGG's general ones. This genome's genes are matched to them by orthology.

[Reactions]
5-Oxoproline => L-Glutamate. ATP + 5-Oxoproline + 2 H2O <=> ADP + Orthophosphate + L-Glutamate (R00251, EC 3.5.2.9). Catalysed by 5-oxoprolinase (ATP-hydrolysing) subunit A: MLA2C4_16175.
Glutathione => Glutathione disulfide. Hydrogen peroxide + 2 Glutathione <=> Glutathione disulfide + 2 H2O (R00274, EC 1.11.1.9). Catalysed by glutathione peroxidase: MLA2C4_10790.
Cys-Gly => Glycine + L-Cysteine. Cys-Gly + H2O <=> L-Cysteine + Glycine (R00899, EC 3.4.11.1, 3.4.13.-). Catalysed by leucyl aminopeptidase: MLA2C4_25615; dipeptidase D: MLA2C4_13295.
R-S-Cysteinylglycine => S-Substituted L-cysteine + Glycine. R-S-Cysteinylglycine + H2O <=> S-Substituted L-cysteine + Glycine (R04951, EC 3.4.11.1, 3.4.13.-). Catalysed by leucyl aminopeptidase: MLA2C4_25615; dipeptidase D: MLA2C4_13295.
NADP+ => NADPH. Isocitrate + NADP+ <=> 2-Oxoglutarate + CO2 + NADPH + H+ (R00267, EC 1.1.1.42). Catalysed by isocitrate dehydrogenase: MLA2C4_23860.
NADP+ => NADPH. 6-Phospho-D-gluconate + NADP+ <=> D-Ribulose 5-phosphate + CO2 + NADPH + H+ (R01528, EC 1.1.1.44). Catalysed by 6-phosphogluconate dehydrogenase: gnd (MLA2C4_11365), gnd (MLA2C4_17725).
NADP+ => NADPH. beta-D-Glucose 6-phosphate + NADP+ <=> D-Glucono-1,5-lactone 6-phosphate + NADPH + H+ (R02736, EC 1.1.1.363, 1.1.1.49). Catalysed by glucose-6-phosphate 1-dehydrogenase: MLA2C4_17730.
Putrescine => Spermidine. S-Adenosylmethioninamine + Putrescine <=> 5'-Methylthioadenosine + Spermidine (R01920, EC 2.5.1.16). Catalysed by spermidine synthase: MLA2C4_26955, MLA2C4_27800.
Cadaverine => Aminopropylcadaverine. S-Adenosylmethioninamine + Cadaverine <=> 5'-Methylthioadenosine + Aminopropylcadaverine (R08359, EC 2.5.1.16). Catalysed by spermidine synthase: MLA2C4_26955, MLA2C4_27800.

The pathway described above: Glutathione metabolism - Bacillus mobilis
KEGG pathway bmob00480
Class: Metabolism > Metabolism of other amino acids
